One subsystem of AGORA2 Microbacterium gubbeenense DSM 15944, a genome-scale metabolic model of Microbacterium gubbeenense DSM 15944, version 2.01: 5 reactions and 5 genes.
Reactions are grouped by the subsystem they have in other AGORA2 strains.

1. arabinotriose arabinosidase, EC 3.2.1.55
   Arabinotriose + 2 H2O -> 3 L-arabinose  (extracellular)
   Genes: g.207197.CDS.740

2. a-galactosidase (melibiose), EC 3.2.1.22
   H2O + Melibiose -> D-Galactose + D-glucose  (cytoplasm)
   Genes: g.207197.CDS.508 or g.207197.CDS.2255 or g.207197.CDS.1544

3. a-galactosidase (stachyose), EC 3.2.1.22
   H2O + Stachyose <-> D-Galactose + Raffinose  (cytoplasm)
   Genes: g.207197.CDS.2255 or g.207197.CDS.508 or g.207197.CDS.1544

4. Raffinose galactohydrolase, EC 3.2.1.22
   H2O + Raffinose -> D-Galactose + Sucrose  (cytoplasm)
   Genes: g.207197.CDS.1544 or g.207197.CDS.508 or g.207197.CDS.2255

5. sucrose hydrolyzing enzyme, EC 3.2.1.26
   H2O + Sucrose -> D-Fructose + D-glucose  (cytoplasm)
   Genes: g.207197.CDS.1378

Genes: g.207197.CDS.740, g.207197.CDS.508, g.207197.CDS.2255, g.207197.CDS.1544, g.207197.CDS.1378

Subsystem: Plant polysaccharide degradation